Classical Complement Pathway (SMP0120932, PW122195)

Organism: Bos taurus
Category: Protein Pathway / Immunological; Cellular Response
Propagated by homology from SMP0064047

Summary
The classical complement pathway is a pathway that is responsible for activating the complement system within the immune system. This pathway begins with the activation of antibodies IgM and IgG. Protein C3 is created, and after a series of reactions, cleaves the C5 protein. This brings phagocytes to the infected area and sets the stage for the coming together of the membrane attack complex (MAC). This complex targets the cell and creates an opening in the membrane, which leads to cell lysis and death.

Steps
1. Complement C2 (C2) => Complement C2 (C2) (the change is not specified)
2. Complement C2 (C2) + Complement C4 (C4) => C3C5 convertase (2) (C2, C4)
3. C3C5 convertase (2) (C2, C4) + Complement C3 (C3) => C2a,C3b,C4b Convertase (C3, C2, C4)
4. C2a,C3b,C4b Convertase (C3, C2, C4) + Complement C3 (C3) => C2a,C3b,C4b,C5b convertase (C3, C2, C4)
5. C2a,C3b,C4b,C5b convertase (C3, C2, C4) + Complement component C6 (C6) => C2a,C3b,C4b,C5b convertase (Bos taurus)_Complement component C6 (Bos taurus) (C3, C2, C4, C6)
6. C2a,C3b,C4b,C5b convertase (Bos taurus)_Complement component C6 (Bos taurus) (C3, C2, C4, C6) + Complement component C7 (C7) => C2a,C3b,C4b Convertase (C3, C2, C4) + C5,C6,C7 convertase (C6, C3, C7)
7. Complement component C6 (C6) + C5,C6,C7 convertase (C6, C3, C7) => Complement component C8  (Bos taurus)_C5,C6,C7 convertase (Bos taurus) (C6, C3, C7)
8. Complement component C8  (Bos taurus)_C5,C6,C7 convertase (Bos taurus) (C6, C3, C7) + Complement component C9 (C9) => MAC (Membrane Attack Complex) (C6, C3, C7, C9)
9. Complement C3 (C3) => Complement C3 (C3) (the change is not specified)
10. Complement C3 (C3) => Complement C3 (C3) (the change is not specified)
11. Complement C4 (C4) => Complement C4 (C4) (the change is not specified)
12. Calcium + Complement C1s subcomponent (C1S) => Complement C1s subcomponent (C1S)
13. Complement C1s subcomponent (C1S) + Complement C1q (C1QB, C1QA) => Complement C1q (Bos taurus)_C1r,C1s Complex (Bos taurus) (C1S, C1QB, C1QA)

Regulation
[Complement C1q:C1r,C1s Complex] activates (+) Complement C2 (C2) with Mg++
[Complement C1q:C1r,C1s Complex] activates (+) Complement C4 (C4)

Proteins
Complement C4 (C4, Q27993); Complement component C9 (C9, Q3MHN2); Complement C1q subcomponent subunit A (C1QA, Q56JV0); Complement component C7 (C7, Q29RQ1); Complement C2 (C2, Q3SYW2); Complement component C6 (C6, Q29RU4); Complement C1q subcomponent subunit B (C1QB, Q2KIV9); Complement C1s subcomponent (C1S, Q0VCX1); Complement C3 (C3, Q2KIZ4)

Metabolites
Calcium

References
PMID 6760852, PMID 16831446, PMID 8390825